Organism: Homo sapiens

Predicted complexes listed under this subunit:
FOXN3, [this subunit], AK3 [hu.MAP3]
FOXN3, ALOX15B, [this subunit], AK3 [hu.MAP3]

Subunit: CCNO